UDP-alpha-D-glucuronate biosynthesis in Metarhizium brunneum

Class: Nucleotide-sugar biosynthesis. Proteins placed by automatic annotation (unreviewed entries).

Sub-pathway: UDP-alpha-D-glucuronate from UDP-alpha-D-glucose
Step 1 of 1: UDP-glucose 6-dehydrogenase (EC 1.1.1.22). Genes: UGD4 (G6M90_00g074150, A0A7D5Z2Y3)
  UDP-alpha-D-glucose + 2 NAD(+) + H2O = UDP-alpha-D-glucuronate + 2 NADH + 3 H(+) [RHEA:23596]
